Organism: Rattus norvegicus (translated from human by orthology)

Regulation collected from pathway and interaction resources:
1. A0A8I5ZYM4 activates [this gene product] [DIP, HINT, HPRD, IntAct, Lit-BM-17, PhosphoPoint, Wang; PMID 20098423, 25344755, 26502155, 11416138, 15328539, 19047373, 19914168, 21806996, 23630251, 23746844, 26416749, 26496610, 26796641, 26985305, 27326329, 27326333, 27490956, 28802632, 29568061, 29997244, 31988137, 32024684, 32599324, 32707033, 33961781, 7568034, 25416956, 10353252, 10882111, 23602568, 26186194, 9150135]
2. A6J4J4 acts on [this gene product] [SPIKE; PMID 17525332]
3. Atr acts on [this gene product] [SPIKE; PMID 18077418]
4. Maml1 activates [this gene product] [SIGNOR; PMID 15546612]
5. Creb1 (Cyclic AMP-responsive element-binding protein 1) induces transcription of [this gene product] [Pavlidis2021; PMID 19683536]
6. Stox1 represses transcription of [this gene product] [GOA; PMID 22253775]
7. Ybx1 represses transcription of [this gene product] [TRRUST, DoRothEA confidence D; PMID 20596676]
8. Ybx1l1 represses transcription of [this gene product] [TRRUST, DoRothEA confidence D; PMID 20596676]
9. Binding partners, no direction known: A0A0G2K8J9 [HuRI, IntAct; PMID 25416956, 32296183]; A0A8I5ZTU1 [HuRI, IntAct; PMID 25416956, 32296183]; A6J9I8 [HINT, SPIKE; PMID 15175163, 33961781, 35271311, 17145710]; A6JV08 [HINT, SPIKE; PMID 15175163, 17404243, 33961781, 35271311, 17145710]; Krt31 [HuRI, IntAct; PMID 25416956, 32296183]; Krt33a [HuRI, IntAct; PMID 25416956, 32296183]; Lcn2 [HINT, HuRI, IntAct; PMID 33961781, 32296183]; Med13 [HINT, SPIKE; PMID 19047373, 33961781, 17290221]; Ndufv2 [HINT, HuRI, IntAct; PMID 33961781, 32296183, 32814053]; Pbxip1 [HINT, IntAct; PMID 33961781, 25416956]

Target: Ccnc
Identifier: A0A8I6AP22